AGORA2 Enterococcus faecium ERR2221332: Purine catabolism
Organism: Enterococcus faecium ERR2221332
7 reactions and 6 genes.

1. 5aizc decarboxylase, EC 4.1.1.21
   5-amino-1-(5-phospho-D-ribosyl)imidazole-4-carboxylate + proton -> 5-amino-1-(5-phospho-D-ribosyl)imidazole + Carbon dioxide  (cytosol)
   Genes: (ERR2221332.contigs.RAST.CDS.1109 and ERR2221332.contigs.RAST.CDS.1110) or ERR2221332.contigs.RAST.CDS.1109 or ERR2221332.contigs.RAST.CDS.1110
   MetaNetX MNXR81638

2. Purine-Nucleoside Phosphorylase (Deoxyadenosine), EC 2.4.2.1
   2-deoxyadenosine + hydrogenphosphate <-> 2-Deoxy-D-ribose 1-phosphate + Adenine  (cytosol)
   Genes: ERR2221332.contigs.RAST.CDS.100 or ERR2221332.contigs.RAST.CDS.99
   Rhea 27745; KEGG R02557; MetaNetX MNXR103344

3. Purine-Nucleoside Phosphorylase (Deoxyguanosine), EC 2.4.2.1, 2.4.2.4
   Deoxyguanosine + hydrogenphosphate <-> 2-Deoxy-D-ribose 1-phosphate + Guanine  (cytosol)
   Genes: ERR2221332.contigs.RAST.CDS.100 or ERR2221332.contigs.RAST.CDS.99
   Rhea 27741; KEGG R01969; MetaNetX MNXR103346

4. Purine-Nucleoside Phosphorylase (Deoxyinosine), EC 2.4.2.1, 2.4.2.4
   Deoxyinosine + hydrogenphosphate <-> 2-Deoxy-D-ribose 1-phosphate + Hypoxanthine  (cytosol)
   Genes: ERR2221332.contigs.RAST.CDS.100 or ERR2221332.contigs.RAST.CDS.99
   Rhea 27753; KEGG R02748; MetaNetX MNXR103348

5. Purine-Nucleoside Phosphorylase (Inosine), EC 2.4.2.1, 2.4.2.15
   Inosine + hydrogenphosphate <-> Hypoxanthine + alpha-D-Ribose 1-phosphate  (cytosol)
   Genes: ERR2221332.contigs.RAST.CDS.99 or ERR2221332.contigs.RAST.CDS.100
   Rhea 27649; KEGG R01863; MetaNetX MNXR103347

6. Purine-Nucleoside Phosphorylase (Guanosine), EC 2.4.2.1, 2.4.2.15
   Guanosine + hydrogenphosphate <-> Guanine + alpha-D-Ribose 1-phosphate  (cytosol)
   Genes: ERR2221332.contigs.RAST.CDS.99 or ERR2221332.contigs.RAST.CDS.100
   Rhea 13236; KEGG R02147; MetaNetX MNXR103345

7. xanthine phosphoribosyltransferase, EC 2.4.2.22, 2.4.2.8
   5-Phospho-alpha-D-ribose 1-diphosphate + Xanthine -> Diphosphate + Xanthosine 5-phosphate  (cytosol)
   Genes: ERR2221332.contigs.RAST.CDS.1825 or ERR2221332.contigs.RAST.CDS.1112
   KEGG R02142; MetaNetX MNXR105243